A KEGG organism pathway
Organism: Babylonia areolata (ivory shell) (Eukaryotes > Animals > other Protostomes > Mollusks)
Genes are placed on KEGG's reference pathway by orthology. The organism may not use every step.
Only part of this genome's gene assignments is listed here.

Reactions:
* Naphthalene => (1S,2R)-Naphthalene 1,2-oxide + (1R,2S)-Naphthalene 1,2-oxide. Naphthalene + NADPH + Oxygen + H+ <=> (1R,2S)-Naphthalene 1,2-oxide + NADP+ + H2O (R07000, EC 1.14.14.1). Catalysed by cytochrome P450 family 1 subfamily A2: 143275233.
* (1R,2S)-Naphthalene 1,2-oxide => (1R)-Hydroxy-(2R)-glutathionyl-1,2-dihydronaphthalene. (1R,2S)-Naphthalene 1,2-oxide + Glutathione <=> (1R)-Hydroxy-(2R)-glutathionyl-1,2-dihydronaphthalene (R07002, EC 2.5.1.18). Catalysed by glutathione S-transferase kappa 1: 143301886; glutathione S-transferase P: 143282900.
* (1S,2R)-Naphthalene 1,2-oxide => (1R)-Glutathionyl-(2R)-hydroxy-1,2-dihydronaphthalene. (1S,2R)-Naphthalene 1,2-oxide + Glutathione <=> (1R)-Glutathionyl-(2R)-hydroxy-1,2-dihydronaphthalene (R07003, EC 2.5.1.18). Catalysed by glutathione S-transferase kappa 1: 143301886; glutathione S-transferase P: 143282900.
* (1S,2R)-Naphthalene 1,2-oxide => (1S)-Hydroxy-(2S)-glutathionyl-1,2-dihydronaphthalene. (1S,2R)-Naphthalene 1,2-oxide + Glutathione <=> (1S)-Hydroxy-(2S)-glutathionyl-1,2-dihydronaphthalene (R07004, EC 2.5.1.18). Catalysed by glutathione S-transferase kappa 1: 143301886; glutathione S-transferase P: 143282900.
* Naphthalene => (1S,2R)-Naphthalene 1,2-oxide + (1R,2S)-Naphthalene 1,2-oxide. Naphthalene + NADPH + Oxygen + H+ <=> (1S,2R)-Naphthalene 1,2-oxide + NADP+ + H2O (R07001, EC 1.14.14.1). Catalysed by cytochrome P450 family 1 subfamily A2: 143275233.
* 1-Nitronaphthalene => 1-Nitronaphthalene-5,6-oxide + 1-Nitronaphthalene-7,8-oxide. 1-Nitronaphthalene + NADPH + Oxygen + H+ <=> 1-Nitronaphthalene-7,8-oxide + NADP+ + H2O (R07021, EC 1.14.14.1). Catalysed by cytochrome P450 family 1 subfamily A2: 143275233.
* 1-Nitronaphthalene-7,8-oxide => 1-Nitro-7-hydroxy-8-glutathionyl-7,8-dihydronaphthalene. 1-Nitronaphthalene-7,8-oxide + Glutathione <=> 1-Nitro-7-hydroxy-8-glutathionyl-7,8-dihydronaphthalene (R07023, EC 2.5.1.18). Catalysed by glutathione S-transferase kappa 1: 143301886; glutathione S-transferase P: 143282900.
* 1-Nitronaphthalene-7,8-oxide => 1-Nitro-7-glutathionyl-8-hydroxy-7,8-dihydronaphthalene. 1-Nitronaphthalene-7,8-oxide + Glutathione <=> 1-Nitro-7-glutathionyl-8-hydroxy-7,8-dihydronaphthalene (R07024, EC 2.5.1.18). Catalysed by glutathione S-transferase kappa 1: 143301886; glutathione S-transferase P: 143282900.
* 1-Nitronaphthalene-5,6-oxide => 1-Nitro-5-hydroxy-6-glutathionyl-5,6-dihydronaphthalene. 1-Nitronaphthalene-5,6-oxide + Glutathione <=> 1-Nitro-5-hydroxy-6-glutathionyl-5,6-dihydronaphthalene (R07025, EC 2.5.1.18). Catalysed by glutathione S-transferase kappa 1: 143301886; glutathione S-transferase P: 143282900.
* 1-Nitronaphthalene-5,6-oxide => 1-Nitro-5-glutathionyl-6-hydroxy-5,6-dihydronaphthalene. 1-Nitronaphthalene-5,6-oxide + Glutathione <=> 1-Nitro-5-glutathionyl-6-hydroxy-5,6-dihydronaphthalene (R07026, EC 2.5.1.18). Catalysed by glutathione S-transferase kappa 1: 143301886; glutathione S-transferase P: 143282900.
* 1-Nitronaphthalene => 1-Nitronaphthalene-5,6-oxide + 1-Nitronaphthalene-7,8-oxide. 1-Nitronaphthalene + NADPH + Oxygen + H+ <=> 1-Nitronaphthalene-5,6-oxide + NADP+ + H2O (R07022, EC 1.14.14.1). Catalysed by cytochrome P450 family 1 subfamily A2: 143275233.
* Bromobenzene-3,4-oxide => 3,4-Dihydro-3-hydroxy-4-S-glutathionyl bromobenzene. Bromobenzene-3,4-oxide + Glutathione <=> 3,4-Dihydro-3-hydroxy-4-S-glutathionyl bromobenzene (R07069, EC 2.5.1.18). Catalysed by glutathione S-transferase kappa 1: 143301886; glutathione S-transferase P: 143282900.
* Bromobenzene-2,3-oxide => 2,3-Dihydro-2-S-glutathionyl-3-hydroxy bromobenzene. Bromobenzene-2,3-oxide + Glutathione <=> 2,3-Dihydro-2-S-glutathionyl-3-hydroxy bromobenzene (R07070, EC 2.5.1.18). Catalysed by glutathione S-transferase kappa 1: 143301886; glutathione S-transferase P: 143282900.
* Benzo[a]pyrene-7,8-dihydrodiol => 7,8-Dihydro-7-hydroxy-8-S-glutathionyl-benzo[a]pyrene. Benzo[a]pyrene-7,8-dihydrodiol + Glutathione <=> 7,8-Dihydro-7-hydroxy-8-S-glutathionyl-benzo[a]pyrene + H2O (R07084, EC 2.5.1.18). Catalysed by glutathione S-transferase kappa 1: 143301886; glutathione S-transferase P: 143282900.
* Benzo[a]pyrene-4,5-oxide => 4,5-Dihydro-4-hydroxy-5-S-glutathionyl-benzo[a]pyrene. Benzo[a]pyrene-4,5-oxide + Glutathione <=> 4,5-Dihydro-4-hydroxy-5-S-glutathionyl-benzo[a]pyrene (R07083, EC 2.5.1.18). Catalysed by glutathione S-transferase kappa 1: 143301886; glutathione S-transferase P: 143282900.
* 2,2-Dichloroacetaldehyde => S-(2,2-Dichloro-1-hydroxy)ethyl glutathione. 2,2-Dichloroacetaldehyde + Glutathione <=> S-(2,2-Dichloro-1-hydroxy)ethyl glutathione (R07091, EC 2.5.1.18). Catalysed by glutathione S-transferase kappa 1: 143301886; glutathione S-transferase P: 143282900.
* 1,1-Dichloroethylene epoxide => 2-(S-Glutathionyl)acetyl chloride. 1,1-Dichloroethylene epoxide + Glutathione <=> 2-(S-Glutathionyl)acetyl chloride + Hydrochloric acid (R07092, EC 2.5.1.18). Catalysed by glutathione S-transferase kappa 1: 143301886; glutathione S-transferase P: 143282900.
* 2-(S-Glutathionyl)acetyl chloride => 2-(S-Glutathionyl)acetyl glutathione. 2-(S-Glutathionyl)acetyl chloride + Glutathione <=> 2-(S-Glutathionyl)acetyl glutathione + Hydrochloric acid (R07094, EC 2.5.1.18). Catalysed by glutathione S-transferase kappa 1: 143301886; glutathione S-transferase P: 143282900.
* Chloroacetyl chloride => S-(2-Chloroacetyl)glutathione. Chloroacetyl chloride + Glutathione <=> S-(2-Chloroacetyl)glutathione + Hydrochloric acid (R07093, EC 2.5.1.18). Catalysed by glutathione S-transferase kappa 1: 143301886; glutathione S-transferase P: 143282900.
* Trichloroethene => TCE epoxide. Trichloroethene + NADPH + Oxygen + H+ <=> TCE epoxide + NADP+ + H2O (R07098, EC 1.14.14.1). Catalysed by cytochrome P450 family 1 subfamily A2: 143275233.
* Trichloroethene <=> Chloral. Trichloroethene + NADPH + Oxygen + H+ <=> Chloral + NADP+ + H2O (R07099, EC 1.14.14.1). Catalysed by cytochrome P450 family 1 subfamily A2: 143275233.
* Chloral hydrate => Trichloroethanol. Chloral hydrate + NADH + H+ <=> Trichloroethanol + NAD+ + H2O (R07105, EC 1.1.1.1). Catalysed by S-(hydroxymethyl)glutathione dehydrogenase / alcohol dehydrogenase: 143281648.
* Trichloroethanol <=> Trichloroethanol glucuronide. Trichloroethanol + UDP-glucuronate <=> Trichloroethanol glucuronide + UDP (R07106, EC 2.4.1.17). Catalysed by glucuronosyltransferase: 143282264, 143291667, 143292053, 143294204.
* Trichloroethene => S-(1,2-Dichlorovinyl)glutathione. Trichloroethene + Glutathione <=> S-(1,2-Dichlorovinyl)glutathione + Hydrochloric acid (R07100, EC 2.5.1.18). Catalysed by glutathione S-transferase kappa 1: 143301886; glutathione S-transferase P: 143282900.
* 2-Bromoacetaldehyde => S-(Formylmethyl)glutathione. 2-Bromoacetaldehyde + Glutathione <=> S-(Formylmethyl)glutathione + Hydrobromic acid (R07116, EC 2.5.1.18). Catalysed by glutathione S-transferase kappa 1: 143301886; glutathione S-transferase P: 143282900.
* 1,2-Dibromoethane => Glutathione episulfonium ion. 1,2-Dibromoethane + Glutathione + H+ <=> Glutathione episulfonium ion + 2 Hydrobromic acid (R07113, EC 2.5.1.18). Catalysed by glutathione S-transferase kappa 1: 143301886; glutathione S-transferase P: 143282900.
* Aflatoxin B1 => Aflatoxin M1. Aflatoxin B1 + Oxygen + NADPH + H+ <=> Aflatoxin M1 + H2O + NADP+ (R09405, EC 1.14.14.1). Catalysed by cytochrome P450 family 1 subfamily A2: 143275233.
* Aflatoxin B1 => Aflatoxin B1-endo-8,9-epoxide. Aflatoxin B1 + Oxygen + NADPH + H+ <=> Aflatoxin B1-endo-8,9-epoxide + H2O + NADP+ (R09407, EC 1.14.14.1). Catalysed by cytochrome P450 family 1 subfamily A2: 143275233.
* Aflatoxin B1 => Aflatoxin B1-exo-8,9-epoxide. Aflatoxin B1 + Oxygen + NADPH + H+ <=> Aflatoxin B1-exo-8,9-epoxide + H2O + NADP+ (R09408, EC 1.14.14.1). Catalysed by cytochrome P450 family 1 subfamily A2: 143275233.
* Aflatoxin B1-exo-8,9-epoxide => Aflatoxin B1exo-8,9-epoxide-GSH. Aflatoxin B1-exo-8,9-epoxide + Glutathione <=> Aflatoxin B1exo-8,9-epoxide-GSH (R09409, EC 2.5.1.18). Catalysed by glutathione S-transferase kappa 1: 143301886; glutathione S-transferase P: 143282900.
* 4-(N-Nitrosomethylamino)-1-(3-pyridyl)-1-butanone => 4-(Methylnitrosamino)-1-(3-pyridyl)-1-butanol. 4-(N-Nitrosomethylamino)-1-(3-pyridyl)-1-butanone + NADPH + H+ <=> 4-(Methylnitrosamino)-1-(3-pyridyl)-1-butanol + NADP+ (R09420, EC 1.1.1.184). Catalysed by carbonyl reductase 1: 143277301.
* Links 4-(Methylnitrosamino)-1-(3-pyridyl)-1-butanol and 4-(Methylnitrosamino)-1-(3-pyridyl)-1-butanol glucuronide. 4-(Methylnitrosamino)-1-(3-pyridyl)-1-butanol + UDP-glucuronate <=> 4-(Methylnitrosamino)-1-(3-pyridyl)-1-butanol glucuronide + UDP (R09426, EC 2.4.1.17). Catalysed by glucuronosyltransferase: 143282264, 143291667, 143292053, 143294204.
* Links 4-(Methylnitrosamino)-1-(3-pyridyl)-1-butanol and NNAL-N-glucuronide. 4-(Methylnitrosamino)-1-(3-pyridyl)-1-butanol + UDP-glucuronate <=> NNAL-N-glucuronide + UDP (R09427, EC 2.4.1.17). Catalysed by glucuronosyltransferase: 143282264, 143291667, 143292053, 143294204.

The pathway described above: Metabolism of xenobiotics by cytochrome P450 - Babylonia areolata (ivory shell)
KEGG pathway barl00980
Class: Metabolism > Xenobiotics biodegradation and metabolism
